CMP-3-deoxy-D-manno-octulosonate biosynthesis in Litorilituus sediminis

Class: Nucleotide-sugar biosynthesis. Proteins placed by automatic annotation (unreviewed entries).

Sub-pathway: CMP-3-deoxy-D-manno-octulosonate from 3-deoxy-D-manno-octulosonate and CTP
Step 1 of 1: 3-deoxy-manno-octulosonate cytidylyltransferase (EC 2.7.7.38). Genes: kdsB (EMK97_00420, A0A4P6P4R0)
  3-deoxy-alpha-D-manno-oct-2-ulosonate + CTP = CMP-3-deoxy-beta-D-manno-octulosonate + diphosphate [RHEA:23448]
